Plant cellulose biosynthesis in Kingdonia uniflora

Class: Glycan metabolism. Proteins placed by automatic annotation (unreviewed entries).

Member: cellulose synthase (UDP-forming) (EC 2.4.1.12). Genes: GIB67_001120 (A0A7J7MHI3), GIB67_030251 (A0A7J7MNG0), GIB67_040072 (A0A7J7MV35), GIB67_030016 (A0A7J7MYJ7), GIB67_025835 (A0A7J7N4E7), GIB67_036154 (A0A7J7N9J6)
  [(1->4)-beta-D-glucosyl](n) + UDP-alpha-D-glucose = [(1->4)-beta-D-glucosyl](n+1) + UDP + H(+) [RHEA:19929]
